ORUFI02G27080 targets
Oryza rufipogon, PlantRegMap

Method: promoter scan with the factor's binding motif, no further support

Genes with the motif in their promoter (999):
ORUFI02G19890, ORUFI02G26930, ORUFI01G24620, EPlORUG00000002568, ORUFI11G16590, ORUFI06G06560, ORUFI03G38590, ORUFI01G03440, ORUFI08G21910, ORUFI02G36470, ORUFI01G27760, ORUFI10G18170, ORUFI06G14740, ORUFI03G40470, ORUFI03G41720, ORUFI04G08580, ORUFI12G06130, ORUFI03G21080, ORUFI10G00980, ORUFI03G40400, ORUFI01G44160, ORUFI02G03040, ORUFI09G10940, ORUFI09G07710, EPlORUG00000001773,
ORUFI02G24240, ORUFI04G01250, ORUFI01G33980, ORUFI02G05400, ORUFI09G00550, ORUFI04G25910, ORUFI04G09640, ORUFI03G28180, ORUFI12G11680, ORUFI01G45860, ORUFI07G09690, ORUFI05G19470, EPlORUG00000000777, ORUFI03G19540, ORUFI07G22130, ORUFI06G14020, ORUFI10G08640, ORUFI05G23340, ORUFI09G08220, ORUFI04G32510, ORUFI04G11770, ORUFI09G05440, ORUFI05G26580, ORUFI07G07520, ORUFI07G26600,
ORUFI09G09360, ORUFI09G18160, ORUFI04G06260, ORUFI05G28220, ORUFI02G08070, ORUFI05G02300, ORUFI10G20960, ORUFI12G06100, ORUFI02G38860, ORUFI11G22090, ORUFI08G05870, EPlORUG00000003092, ORUFI12G06510, ORUFI08G20290, ORUFI04G06740, ORUFI06G29770, ORUFI06G14440, ORUFI05G14540, ORUFI11G24400, ORUFI02G35760, ORUFI04G32460, ORUFI04G00140, ORUFI09G00480, ORUFI12G13510, ORUFI05G25880,
ORUFI09G20380, ORUFI01G00810, ORUFI03G08120, ORUFI05G26800, ORUFI09G12210, ORUFI04G08020, ORUFI11G22100, ORUFI02G12580, ORUFI09G16660, ORUFI09G11500, ORUFI02G24340, ORUFI12G18540, ORUFI01G11980, ORUFI02G39750, ORUFI05G24190, ORUFI06G12170, ORUFI04G00230, ORUFI06G17370, ORUFI11G23220, ORUFI02G23610, EPlORUG00000003067, ORUFI02G15980, ORUFI02G23520, ORUFI07G28440, ORUFI07G18570,
ORUFI06G29980, ORUFI08G25860, ORUFI04G09700, ORUFI01G12360, ORUFI04G09270, ORUFI06G12750, ORUFI09G21890, ORUFI03G05090, ORUFI03G02410, ORUFI06G17830, ORUFI08G06390, ORUFI08G19200, ORUFI12G20660, ORUFI01G08210, ORUFI08G05510, ORUFI12G22560, ORUFI02G19410, ORUFI01G34580, ORUFI06G00910, ORUFI03G39070, ORUFI07G02380, ORUFI12G21990, ORUFI03G00660, ORUFI12G04450, ORUFI03G10280,
ORUFI08G05960, ORUFI12G20780, ORUFI08G07590, ORUFI02G26750, ORUFI02G00800, ORUFI05G09810, ORUFI06G27440, ORUFI08G22350, ORUFI01G13530, ORUFI03G13670, ORUFI03G03590, ORUFI04G00390, ORUFI07G18850, ORUFI01G16030, ORUFI01G33300, ORUFI08G25950, ORUFI04G05320, ORUFI10G08100, EPlORUG00000001075, ORUFI04G05470, ORUFI12G04300, ORUFI08G02480, ORUFI01G25410, ORUFI01G24640, ORUFI05G06190,
ORUFI06G23010, ORUFI10G14570, ORUFI09G19660, ORUFI02G07860, ORUFI09G07050, ORUFI12G05000, ORUFI01G48320, ORUFI03G13450, ORUFI05G27400, ORUFI08G00970, ORUFI06G26500, ORUFI01G38920, EPlORUG00000000783, ORUFI06G24060, ORUFI12G16460, ORUFI02G08030, ORUFI01G21640, ORUFI12G21100, ORUFI10G18880, ORUFI02G00990, ORUFI10G04080, ORUFI01G43330, ORUFI08G00140, ORUFI11G07740, ORUFI01G03250,
ORUFI08G21130, ORUFI08G09180, ORUFI09G04960, EPlORUG00000000793, ORUFI01G39500, ORUFI01G16470, ORUFI03G42070, ORUFI01G46480, ORUFI01G08720, ORUFI06G02400, ORUFI07G00420, ORUFI08G14230, ORUFI04G20690, ORUFI12G17550, ORUFI12G14100, ORUFI06G10500, ORUFI06G03680, EPlORUG00000000763, ORUFI05G26590, ORUFI01G32850, ORUFI09G05370, ORUFI03G12600, ORUFI02G31540, ORUFI12G16700, ORUFI11G01140,
ORUFI07G19180, ORUFI10G15700, ORUFI11G14830, ORUFI07G26810, ORUFI05G16840, EPlORUG00000000991, ORUFI04G11830, ORUFI09G08750, ORUFI04G22300, ORUFI02G23040, ORUFI10G07010, ORUFI01G07030, ORUFI12G06330, ORUFI06G01570, EPlORUG00000002863, ORUFI03G12420, ORUFI05G04060, ORUFI10G12130, ORUFI09G13310, ORUFI05G12760, ORUFI07G00260, ORUFI08G00910, ORUFI02G32820, ORUFI11G03210, ORUFI03G18260,
ORUFI10G10160, ORUFI08G18460, ORUFI04G01260, ORUFI01G22600, ORUFI01G31150, ORUFI02G36460, ORUFI02G09040, ORUFI03G22730, ORUFI05G00400, ORUFI05G06940, ORUFI08G19310, ORUFI05G27130, ORUFI02G19090, ORUFI01G08120, ORUFI05G27060, ORUFI08G03110, ORUFI04G22080, ORUFI12G02050, ORUFI02G08120, ORUFI11G25700, ORUFI12G14460, ORUFI03G21060, ORUFI02G31940, ORUFI05G15830, ORUFI11G03730,
ORUFI06G17590, EPlORUG00000003129, ORUFI03G16550, ORUFI08G06270, ORUFI08G15060, ORUFI05G22540, ORUFI01G13070, ORUFI12G01770, ORUFI12G18350, ORUFI10G06940, ORUFI06G13320, ORUFI08G10090, ORUFI10G02110, ORUFI02G37260, ORUFI04G20780, EPlORUG00000000537, ORUFI01G14030, ORUFI01G24340, EPlORUG00000002839, EPlORUG00000002401, ORUFI01G45370, ORUFI01G26240, ORUFI06G26690, EPlORUG00000002836, ORUFI08G16810,
ORUFI04G06610, ORUFI07G12380, ORUFI03G19390, ORUFI07G09640, ORUFI12G17840, ORUFI07G21020, ORUFI01G39650, ORUFI07G02310, ORUFI01G07020, ORUFI09G05300, ORUFI02G39280, ORUFI03G25620, ORUFI08G25130, ORUFI02G18360, ORUFI02G07990, ORUFI07G28090, ORUFI06G14430, ORUFI09G00800, ORUFI10G02160, ORUFI02G09380, ORUFI02G05520, ORUFI04G17940, ORUFI03G41940, ORUFI03G42700, ORUFI10G20950,
ORUFI11G00460, ORUFI06G28500, ORUFI07G08100, ORUFI11G23150, ORUFI01G11840, ORUFI01G16970, ORUFI04G09060, ORUFI06G14150, ORUFI02G01830, ORUFI07G06070, ORUFI08G03320, ORUFI04G22350, ORUFI10G15690, ORUFI12G14980, ORUFI04G18930, ORUFI02G00570, ORUFI04G19170, ORUFI04G01460, ORUFI02G01440, ORUFI03G24820, ORUFI07G00750, ORUFI03G23310, ORUFI12G10480, ORUFI02G28910, ORUFI07G00970,
ORUFI04G09240, ORUFI01G05700, ORUFI10G15150, ORUFI08G18420, ORUFI05G10020, EPlORUG00000003075, ORUFI10G13400, ORUFI07G02870, ORUFI11G15770, ORUFI01G25110, ORUFI04G27170, ORUFI03G20670, ORUFI04G01920, ORUFI05G07320, ORUFI06G00080, ORUFI03G20150, EPlORUG00000002752, ORUFI01G15510, ORUFI02G03120, ORUFI12G16860, ORUFI03G21620, ORUFI01G12910, ORUFI07G06150, EPlORUG00000003143, ORUFI01G07980,
ORUFI07G27180, ORUFI03G40290, ORUFI01G33950, ORUFI10G19790, EPlORUG00000003147, ORUFI01G22610, ORUFI02G25420, ORUFI12G11870, ORUFI03G33250, ORUFI03G21690, ORUFI04G02770, ORUFI03G10260, EPlORUG00000000183, ORUFI09G02310, ORUFI12G08580, ORUFI09G03280, ORUFI04G07540, ORUFI02G03820, ORUFI10G10920, ORUFI03G39550, ORUFI11G25690, EPlORUG00000000103, ORUFI09G22120, ORUFI05G07910, ORUFI07G18510,
ORUFI03G12840, ORUFI04G16860, ORUFI12G12110, ORUFI04G08300, ORUFI05G02330, ORUFI09G09720, ORUFI05G03930, ORUFI09G00250, ORUFI12G11400, EPlORUG00000001839, ORUFI05G26400, ORUFI02G25880, ORUFI01G23150, EPlORUG00000000758, EPlORUG00000003215, ORUFI01G19490, ORUFI07G04650, ORUFI02G37170, ORUFI05G14040, ORUFI01G20790, ORUFI08G04540, ORUFI01G02050, ORUFI09G18060, ORUFI02G12380, ORUFI05G29810,
EPlORUG00000000766, ORUFI09G07040, ORUFI01G22220, ORUFI08G17000, ORUFI05G23750, ORUFI01G03580, ORUFI10G05320, ORUFI10G02560, ORUFI11G15040, ORUFI02G27310, ORUFI01G35830, ORUFI07G04010, ORUFI02G32980, ORUFI10G18100, ORUFI09G06080, ORUFI06G05170, ORUFI02G01540, EPlORUG00000000127, ORUFI11G17150, ORUFI08G21700, ORUFI11G08830, ORUFI03G06270, ORUFI04G11000, ORUFI07G00760, ORUFI06G01640,
ORUFI12G05720, ORUFI06G22720, ORUFI03G09860, ORUFI04G25390, ORUFI03G29640, ORUFI02G11890, EPlORUG00000002437, ORUFI05G02940, ORUFI04G03300, ORUFI02G03810, ORUFI02G10170, ORUFI09G05340, ORUFI03G41300, ORUFI01G10520, ORUFI02G17800, ORUFI03G25320, ORUFI03G42590, ORUFI01G20360, ORUFI06G23600, ORUFI06G03660, ORUFI06G01110, EPlORUG00000001420, ORUFI10G08700, ORUFI06G11270, ORUFI11G07200,
ORUFI06G20870, ORUFI03G11740, ORUFI02G13680, ORUFI01G29620, ORUFI11G18040, ORUFI11G23510, ORUFI10G06420, ORUFI08G09050, ORUFI12G22340, ORUFI09G04260, ORUFI03G26620, ORUFI01G26960, ORUFI12G11840, ORUFI09G01380, ORUFI11G08420, ORUFI02G10250, EPlORUG00000000285, ORUFI07G03110, ORUFI02G00860, ORUFI04G11790, ORUFI09G14750, ORUFI10G00560, ORUFI01G40140, ORUFI06G12810, ORUFI12G20150,
ORUFI11G01670, ORUFI03G33260, ORUFI09G21250, ORUFI11G18390, ORUFI08G18950, EPlORUG00000002459, ORUFI01G31940, ORUFI09G05530, ORUFI12G04190, ORUFI06G12380, ORUFI07G05080, ORUFI05G26910, ORUFI05G08060, ORUFI09G11880, ORUFI06G13500, ORUFI02G11530, ORUFI10G02090, ORUFI11G09670, ORUFI05G26090, ORUFI01G11420, ORUFI06G07250, ORUFI02G01870, ORUFI02G27870, ORUFI09G03710, ORUFI04G31580,
ORUFI10G10990, ORUFI08G23020, ORUFI03G00160, ORUFI10G16740, ORUFI10G03340, ORUFI09G21750, ORUFI04G06370, ORUFI08G21930, ORUFI10G06270, ORUFI07G27830, ORUFI03G40350, ORUFI01G35300, ORUFI10G20530, ORUFI11G09750, ORUFI08G12580, ORUFI06G03200, ORUFI01G06350, ORUFI11G21130, ORUFI09G20480, ORUFI03G36270, ORUFI12G04990, ORUFI03G12030, ORUFI01G11560, ORUFI06G00120, ORUFI08G02960,
ORUFI03G05030, ORUFI09G17920, ORUFI08G18750, EPlORUG00000002903, ORUFI01G49140, ORUFI04G19040, ORUFI03G05940, ORUFI02G38750, ORUFI02G39160, ORUFI12G11620, ORUFI02G06480, ORUFI10G00220, ORUFI03G00110, ORUFI02G30710, ORUFI08G02840, ORUFI08G20940, ORUFI02G22240, ORUFI04G17780, ORUFI10G08680, ORUFI11G09560, ORUFI05G01200, EPlORUG00000003125, EPlORUG00000001759, ORUFI02G25890, ORUFI03G19100,
ORUFI07G24470, ORUFI01G13050, ORUFI02G22120, ORUFI03G13300, ORUFI03G32370, ORUFI01G46140, ORUFI07G12680, ORUFI03G22830, ORUFI03G20470, ORUFI07G28250, ORUFI08G00030, ORUFI04G30060, ORUFI02G22930, ORUFI06G03590, ORUFI11G04100, ORUFI02G04950, ORUFI08G22490, ORUFI11G13170, ORUFI04G25880, ORUFI09G19640, ORUFI11G05850, ORUFI08G04240, ORUFI05G14270, ORUFI08G14290, ORUFI05G10110,
ORUFI11G05800, ORUFI07G11740, ORUFI10G09660, ORUFI01G16920, ORUFI01G12310, ORUFI01G06240, ORUFI04G16530, ORUFI03G41220, ORUFI08G23800, ORUFI03G20990, ORUFI03G43510, ORUFI08G14730, EPlORUG00000002931, ORUFI10G18410, EPlORUG00000003126, EPlORUG00000002567, ORUFI05G21410, ORUFI03G04430, ORUFI01G48870, ORUFI08G08250, ORUFI09G15630, ORUFI04G13040, ORUFI03G25680, ORUFI04G10070, ORUFI12G18240,
EPlORUG00000000291, ORUFI11G18470, ORUFI10G09060, ORUFI02G33690, ORUFI08G09040, EPlORUG00000003049, ORUFI02G23690, ORUFI09G14210, ORUFI02G26130, ORUFI05G30350, ORUFI02G24320, ORUFI09G02380, ORUFI03G34200, ORUFI11G04830, ORUFI07G08390, ORUFI10G13970, ORUFI03G22090, ORUFI03G00120, ORUFI01G46900, ORUFI06G10780, ORUFI11G01520, ORUFI10G14760, ORUFI06G13620, ORUFI03G20510, ORUFI01G32220,
EPlORUG00000001062, ORUFI11G09950, ORUFI09G04500, ORUFI01G38010, ORUFI10G14780, ORUFI04G20700, ORUFI12G02170, ORUFI02G04650, ORUFI02G38800, ORUFI06G15870, ORUFI10G16770, ORUFI03G21870, ORUFI11G10980, ORUFI10G16150, ORUFI01G36940, ORUFI05G22190, ORUFI03G33290, ORUFI02G02870, ORUFI03G26240, ORUFI12G08480, ORUFI03G31500, ORUFI07G00860, ORUFI05G16700, ORUFI07G16750, ORUFI02G03590,
ORUFI02G06880, ORUFI01G49020, ORUFI06G02530, ORUFI01G23440, ORUFI12G22140, ORUFI08G11130, ORUFI12G13750, ORUFI11G21880, ORUFI02G27460, ORUFI03G37510, ORUFI08G21550, ORUFI11G09710, ORUFI03G17470, ORUFI04G17870, ORUFI03G00450, ORUFI10G10760, ORUFI01G08890, ORUFI01G35840, ORUFI03G15540, ORUFI06G20900, ORUFI09G03370, ORUFI03G40820, ORUFI03G09960, ORUFI02G25510, ORUFI01G20700,
ORUFI11G14910, ORUFI01G23860, ORUFI08G04890, ORUFI09G12490, ORUFI06G12490, ORUFI05G24470, ORUFI01G10670, ORUFI11G02940, ORUFI01G12120, ORUFI01G48130, ORUFI04G32410, ORUFI02G26440, ORUFI02G05740, ORUFI08G10730, ORUFI10G16820, ORUFI08G23230, ORUFI10G02680, ORUFI01G18540, ORUFI01G48110, ORUFI08G15400, ORUFI12G00980, ORUFI01G04520, ORUFI03G03290, ORUFI02G18180, ORUFI05G15120,
ORUFI04G12120, ORUFI05G26190, EPlORUG00000002543, ORUFI05G29460, ORUFI09G16520, ORUFI04G31800, ORUFI12G22330, ORUFI10G12450, ORUFI05G18180, ORUFI04G28940, ORUFI04G32420, ORUFI08G07030, ORUFI05G00540, EPlORUG00000003091, ORUFI07G18680, ORUFI01G13730, ORUFI02G00530, ORUFI09G20520, ORUFI05G05150, ORUFI01G04900, ORUFI11G21570, ORUFI03G03710, ORUFI06G09210, ORUFI01G16710, ORUFI08G22680,
ORUFI10G18930, ORUFI02G18100, ORUFI08G23060, ORUFI09G17770, ORUFI03G10900, ORUFI09G02050, ORUFI02G21700, ORUFI06G28260, ORUFI03G17550, ORUFI07G07150, ORUFI05G07360, ORUFI09G15160, ORUFI04G08830, ORUFI03G32450, ORUFI07G22700, ORUFI04G20450, ORUFI02G10930, ORUFI08G16500, ORUFI10G14000, ORUFI11G09590, ORUFI12G16250, ORUFI06G26710, ORUFI05G15270, ORUFI11G01510, ORUFI08G07620,
ORUFI04G00650, ORUFI02G09030, ORUFI04G32350, ORUFI08G00700, ORUFI10G06290, ORUFI12G18080, ORUFI02G09510, ORUFI07G00540, ORUFI12G10720, ORUFI08G25380, ORUFI01G00600, ORUFI01G31190, ORUFI02G13200, ORUFI05G08650, EPlORUG00000002540, ORUFI03G06680, ORUFI07G14390, ORUFI11G20380, ORUFI12G03990, ORUFI11G04450, ORUFI11G03580, ORUFI06G21800, ORUFI09G07980, ORUFI12G14020, ORUFI10G13910,
ORUFI01G03000, ORUFI06G29550, ORUFI02G30500, ORUFI01G40990, ORUFI12G12420, ORUFI07G01880, ORUFI12G10180, ORUFI03G26390, ORUFI08G02880, ORUFI07G02980, ORUFI10G03020, ORUFI02G07480, ORUFI02G36660, ORUFI02G39960, ORUFI06G09480, ORUFI06G10810, ORUFI05G12700, ORUFI02G17500, ORUFI08G02170, ORUFI06G26100, ORUFI02G37990, ORUFI11G22960, ORUFI08G07270, ORUFI03G22530, EPlORUG00000000826,
EPlORUG00000000965, ORUFI08G07280, ORUFI04G07390, ORUFI04G09430, ORUFI01G13710, ORUFI11G00840, ORUFI07G05130, ORUFI06G21890, ORUFI04G09250, ORUFI11G17160, ORUFI04G08330, ORUFI01G27160, ORUFI03G26470, ORUFI01G05550, ORUFI01G11340, ORUFI01G27190, ORUFI06G14960, EPlORUG00000002706, ORUFI04G18830, ORUFI05G13040, ORUFI11G04920, ORUFI01G13690, ORUFI09G21340, ORUFI12G08630, ORUFI01G43980,
ORUFI05G22000, ORUFI06G00160, ORUFI11G13490, ORUFI12G07730, ORUFI02G06060, ORUFI02G11480, ORUFI06G28470, ORUFI12G07500, ORUFI08G25780, ORUFI02G39220, ORUFI01G09400, ORUFI04G29010, ORUFI05G00110, ORUFI01G14400, ORUFI07G11070, ORUFI12G19400, ORUFI04G03260, ORUFI07G00740, ORUFI01G35560, ORUFI04G05440, ORUFI10G07920, ORUFI11G20810, ORUFI04G12080, ORUFI02G25630, ORUFI01G38030,
EPlORUG00000000188, EPlORUG00000003131, ORUFI09G06550, ORUFI01G04780, ORUFI03G22150, EPlORUG00000000782, ORUFI12G01010, ORUFI02G30780, ORUFI02G36040, ORUFI04G00360, ORUFI10G07780, ORUFI05G15360, ORUFI11G15760, ORUFI06G08650, ORUFI09G04790, ORUFI05G17830, ORUFI11G21530, ORUFI03G01400, ORUFI10G05170, ORUFI06G22820, ORUFI07G13970, ORUFI05G30130, ORUFI11G15860, ORUFI11G19820, ORUFI07G25290,
ORUFI08G14480, ORUFI03G42950, ORUFI12G11510, ORUFI11G23780, ORUFI06G04030, EPlORUG00000001806, ORUFI07G17800, ORUFI12G09750, ORUFI06G08730, ORUFI02G10970, ORUFI06G25670, ORUFI07G28330, ORUFI02G22480, ORUFI06G06980, ORUFI03G42160, ORUFI01G20170, ORUFI04G00220, ORUFI10G00990, ORUFI04G21610, ORUFI02G02760, ORUFI03G12720, ORUFI06G22670, ORUFI05G15480, ORUFI08G00480, ORUFI11G24880,
ORUFI06G30090, ORUFI12G16940, ORUFI03G33750, ORUFI03G34670, ORUFI09G07840, ORUFI03G27010, ORUFI01G23870, ORUFI11G23690, ORUFI07G02860, ORUFI05G25520, ORUFI01G48830, ORUFI02G11950, ORUFI05G21460, ORUFI02G40210, ORUFI07G01640, ORUFI02G13290, ORUFI10G02800, ORUFI07G18320, ORUFI12G07670, ORUFI12G10040, ORUFI12G17740, ORUFI09G21810, ORUFI03G24050, ORUFI03G22120, ORUFI08G00280,
ORUFI01G40470, ORUFI02G37020, EPlORUG00000002571, ORUFI01G49440, ORUFI12G14070, ORUFI02G03580, ORUFI01G32340, ORUFI11G24140, ORUFI02G10900, ORUFI06G04990, ORUFI02G33130, ORUFI11G08350, ORUFI11G04160, ORUFI07G00100, ORUFI04G31250, ORUFI09G08280, ORUFI11G21160, ORUFI09G01110, ORUFI09G02040, ORUFI05G22010, ORUFI06G03500, ORUFI09G02850, ORUFI02G31230, ORUFI10G15470, ORUFI05G30320,
ORUFI01G30840, ORUFI05G10760, ORUFI07G23000, ORUFI12G02700, ORUFI08G04650, ORUFI09G21880, ORUFI02G09010, ORUFI07G18980, ORUFI05G13180, ORUFI09G18510, ORUFI12G17800, ORUFI05G10420, ORUFI03G32040, ORUFI03G43110, ORUFI07G19120, ORUFI05G07740, ORUFI01G09820, ORUFI02G26390, ORUFI04G17510, ORUFI03G26300, ORUFI08G14630, ORUFI02G05460, ORUFI08G02490, ORUFI01G48560, ORUFI02G04500,
ORUFI10G04150, ORUFI06G01580, EPlORUG00000002356, ORUFI01G38260, ORUFI09G14930, ORUFI05G23100, ORUFI03G00240, ORUFI05G00380, ORUFI11G17970, ORUFI12G13410, ORUFI11G00830, ORUFI10G16180, EPlORUG00000002400, ORUFI02G37560, EPlORUG00000001766, ORUFI05G05520, ORUFI11G02390, ORUFI01G42220, ORUFI07G18450, ORUFI01G28460, ORUFI12G03770, EPlORUG00000003106, EPlORUG00000002963, ORUFI03G22410
